Roseitalea-porphyridii (paromita98/RECONSTRUCTION-OF-GENOME-SCALE-METABOLIC-MODEL): ceramide degradation by alpha-oxidation
Organism: Roseitalea porphyridii
57 reactions and 16 genes.

- H2O + NADP + 2,5-Dioxopentanoate ⇌ 2 H+ + 2-Oxoglutarate + NADPH in the cytosol. 2,5-dioxopentanoate:NADP+ 5-oxidoreductase (EC 1.2.1.3, 1.1.1.70), encoded by NZ_CP036532_1_1265319_1264015 or NZ_CP036532_1_2038252_2039673 or NZ_CP036532_1_2249264_2247795 or NZ_CP036532_1_2904994_2906442 or NZ_CP036532_1_3110084_3108684 or NZ_CP036532_1_3247791_3246301 or NZ_CP036532_1_3283739_3282312 or NZ_CP036532_1_577726_579150 or NZ_CP036532_1_674118_675515 or NZ_CP036532_1_830655_829297.
- H2O + Formyl-CoA → 2 H+ + CoA + Formate in the cytosol. Formyl-CoA hydrolase (EC 3.1.2.10), no gene assigned.
- H2O + NAD + Acetaldehyde → 2 H+ + NADH + Acetate in the cytosol. Acetaldehyde:NAD+ oxidoreductase (EC 1.2.1.3, 1.1.1.70), encoded by NZ_CP036532_1_1265328_1263973 or NZ_CP036532_1_2038273_2039709 or NZ_CP036532_1_2249264_2247795 or NZ_CP036532_1_2904994_2906442 or NZ_CP036532_1_3110084_3108684 or NZ_CP036532_1_3247791_3246301 or NZ_CP036532_1_3283718_3282306 or NZ_CP036532_1_577735_579153 or NZ_CP036532_1_674118_675515.
- 2 H+ + NADH + beta-Alanine ⇌ H2O + NAD + 3-Aminopropanal in the cytosol. 3-aminopropanal:NAD+ oxidoreductase (EC 1.2.1.3, 1.1.1.70), encoded by NZ_CP036532_1_1265328_1263973 or NZ_CP036532_1_2038273_2039709 or NZ_CP036532_1_2249264_2247795 or NZ_CP036532_1_2904994_2906442 or NZ_CP036532_1_3110084_3108684 or NZ_CP036532_1_3247791_3246301 or NZ_CP036532_1_3283718_3282306 or NZ_CP036532_1_577735_579153 or NZ_CP036532_1_674118_675515.
- ATP + CoA + Butyrate → PPi + H+ + AMP + Butyryl-CoA in the cytosol. Butanoate:CoA ligase (AMP-forming) (EC 6.2.1.3), no gene assigned.
- ATP + CoA + Palmitate → PPi + H+ + AMP + Palmitoyl-CoA in the cytosol. Palmitate:CoA ligase (AMP-forming) (EC 6.2.1.3), no gene assigned.
- H2O + NAD + D-Glyceraldehyde → 2 H+ + NADH + Glycerate in the cytosol. D-Glyceraldehyde:NAD+ oxidoreductase (EC 1.2.1.3, 1.1.1.70), encoded by NZ_CP036532_1_1265319_1264015 or NZ_CP036532_1_2038252_2039673 or NZ_CP036532_1_2249264_2247795 or NZ_CP036532_1_2904994_2906442 or NZ_CP036532_1_3110084_3108684 or NZ_CP036532_1_3247791_3246301 or NZ_CP036532_1_3283739_3282312 or NZ_CP036532_1_577735_579153 or NZ_CP036532_1_674118_675515.
- H2O + NADP + 4-Aminobutanal → 2 H+ + NADPH + GABA in the cytosol. 4-Aminobutyraldehyde:NAD+ oxidoreductase (EC 1.2.1.3, 1.1.1.70), encoded by NZ_CP036532_1_1265319_1264015 or NZ_CP036532_1_2038252_2039673 or NZ_CP036532_1_2249264_2247795 or NZ_CP036532_1_2904994_2906442 or NZ_CP036532_1_3110084_3108684 or NZ_CP036532_1_3247791_3246301 or NZ_CP036532_1_3283739_3282312 or NZ_CP036532_1_577735_579153 or NZ_CP036532_1_674118_675515.
- H2O + NAD + 4-Aminobutanal → 2 H+ + NADH + GABA in the cytosol. 4-aminobutanal:NAD+ 1-oxidoreductase (EC 1.2.1.3, 1.1.1.70), encoded by NZ_CP036532_1_1265319_1264015 or NZ_CP036532_1_2038252_2039673 or NZ_CP036532_1_2249264_2247795 or NZ_CP036532_1_2904994_2906442 or NZ_CP036532_1_3110084_3108684 or NZ_CP036532_1_3247791_3246301 or NZ_CP036532_1_3283739_3282312 or NZ_CP036532_1_577735_579153 or NZ_CP036532_1_674118_675515.
- H2O + NAD + Indoleacetaldehyde ⇌ 2 H+ + NADH + Indoleacetate in the cytosol. Indole-3-acetaldehyde:NAD+ oxidoreductase (EC 1.2.1.3, 1.1.1.70), encoded by NZ_CP036532_1_1265319_1264015 or NZ_CP036532_1_2038252_2039673 or NZ_CP036532_1_2249264_2247795 or NZ_CP036532_1_2904994_2906442 or NZ_CP036532_1_3110084_3108684 or NZ_CP036532_1_3247791_3246301 or NZ_CP036532_1_3283739_3282312 or NZ_CP036532_1_577735_579153 or NZ_CP036532_1_674118_675515.
- H2O + NAD + 2-Propyn-1-al ⇌ 2 H+ + NADH + Propynoate in the cytosol. 2-Propyn-1-al:NAD+ oxidoreductase (EC 1.2.1.3, 1.1.1.70), encoded by NZ_CP036532_1_1265319_1264015 or NZ_CP036532_1_2038252_2039673 or NZ_CP036532_1_2249264_2247795 or NZ_CP036532_1_2904994_2906442 or NZ_CP036532_1_3110084_3108684 or NZ_CP036532_1_3247791_3246301 or NZ_CP036532_1_3283739_3282312 or NZ_CP036532_1_577735_579153 or NZ_CP036532_1_674118_675515.
- 2 H2O + NAD + Glucurone → 3 H+ + NADH + D-Glucarate in the cytosol. D-Glucuronolactone:NAD+ oxidoreductase (EC 1.2.1.3, 1.1.1.70), encoded by NZ_CP036532_1_1265319_1264015 or NZ_CP036532_1_2038252_2039673 or NZ_CP036532_1_2249264_2247795 or NZ_CP036532_1_2904994_2906442 or NZ_CP036532_1_3110084_3108684 or NZ_CP036532_1_3247791_3246301 or NZ_CP036532_1_3283739_3282312 or NZ_CP036532_1_577735_579153 or NZ_CP036532_1_674118_675515.
- H2O + NAD + 4-Trimethylammoniobutanal ⇌ 2 H+ + NADH + gamma-butyrobetaine in the cytosol. 4-Trimethylammoniobutanal:NAD+ 1-oxidoreductase (EC 1.2.1.47), encoded by NZ_CP036532_1_1265301_1263973 or NZ_CP036532_1_2038252_2039673 or NZ_CP036532_1_2249264_2247795 or NZ_CP036532_1_2904994_2906442 or NZ_CP036532_1_3110084_3108684 or NZ_CP036532_1_3247791_3246301 or NZ_CP036532_1_3283718_3282306 or NZ_CP036532_1_577735_579153 or NZ_CP036532_1_674118_675515 or NZ_CP036532_1_830646_829276.
- H2O + NAD + Protocatechuatealdehyde ⇌ 2 H+ + NADH + Homoprotocatechuate in the cytosol. 3,4-Dihydroxyphenylacetaldehyde:NAD+ oxidoreductase (EC 1.2.1.3, 1.1.1.70), encoded by NZ_CP036532_1_1265328_1263973 or NZ_CP036532_1_2038273_2039709 or NZ_CP036532_1_2249264_2247795 or NZ_CP036532_1_2904994_2906442 or NZ_CP036532_1_3110084_3108684 or NZ_CP036532_1_3247791_3246301 or NZ_CP036532_1_3283739_3282312 or NZ_CP036532_1_577726_579150 or NZ_CP036532_1_674118_675515.
- H2O + NAD + 3-Oxo-2-methylpropanoate ⇌ 2 H+ + NADH + Methylmalonate in the cytosol. (S)-Methylmalonate semialdehyde:NAD+ oxidoreductase (EC 1.2.1.3, 1.1.1.70), encoded by NZ_CP036532_1_1265319_1264015 or NZ_CP036532_1_2038252_2039673 or NZ_CP036532_1_2249264_2247795 or NZ_CP036532_1_2904994_2906442 or NZ_CP036532_1_3110084_3108684 or NZ_CP036532_1_3247791_3246301 or NZ_CP036532_1_3283739_3282312 or NZ_CP036532_1_577735_579153 or NZ_CP036532_1_674118_675515.
- H2O + NAD + Imidazole acetaldehyde ⇌ 2 H+ + NADH + 4-Imidazoleacetate in the cytosol. Imidazole acetaldehyde:NAD+ oxidoreductase (EC 1.2.1.3, 1.1.1.70), encoded by NZ_CP036532_1_1265319_1264015 or NZ_CP036532_1_2038252_2039673 or NZ_CP036532_1_2249264_2247795 or NZ_CP036532_1_2904994_2906442 or NZ_CP036532_1_3110084_3108684 or NZ_CP036532_1_3247791_3246301 or NZ_CP036532_1_3283739_3282312 or NZ_CP036532_1_577735_579153 or NZ_CP036532_1_674118_675515.
- H2O + NAD + 3alpha,7alpha-Dihydroxy-5beta-cholestan-26-al ⇌ 2 H+ + NADH + 3alpha,7alpha-Dihydroxy-5beta-cholestanate in the cytosol. 3alpha,7alpha-Dihydroxy-5beta-cholestan-26-al:NAD+ oxidoreductase (EC 1.2.1.3, 1.1.1.70), encoded by NZ_CP036532_1_1265319_1264015 or NZ_CP036532_1_2038252_2039673 or NZ_CP036532_1_2249264_2247795 or NZ_CP036532_1_2904994_2906442 or NZ_CP036532_1_3110084_3108684 or NZ_CP036532_1_3247791_3246301 or NZ_CP036532_1_3283739_3282312 or NZ_CP036532_1_577735_579153 or NZ_CP036532_1_674118_675515.
- H2O + NAD + 3,4-Dihydroxymandelaldehyde ⇌ 2 H+ + NADH + Dihydroxymandelic acid in the cytosol. 3,4-Dihydroxymandelaldehyde:NAD+ oxidoreductase (EC 1.2.1.3, 1.1.1.70), encoded by NZ_CP036532_1_1265328_1263973 or NZ_CP036532_1_2038273_2039709 or NZ_CP036532_1_2249264_2247795 or NZ_CP036532_1_2904994_2906442 or NZ_CP036532_1_3110084_3108684 or NZ_CP036532_1_3247791_3246301 or NZ_CP036532_1_3283718_3282306 or NZ_CP036532_1_577735_579153 or NZ_CP036532_1_674118_675515.
- H2O + NAD + 3-Methoxy-4-hydroxyphenylglycolaldehyde ⇌ 2 H+ + NADH + Vanillylmandelic acid in the cytosol. 3-Methoxy-4-hydroxyphenylglycolaldehyde:NAD+ oxidoreductase (EC 1.2.1.3, 1.1.1.70), encoded by NZ_CP036532_1_1265328_1263973 or NZ_CP036532_1_2038273_2039709 or NZ_CP036532_1_2249264_2247795 or NZ_CP036532_1_2904994_2906442 or NZ_CP036532_1_3110084_3108684 or NZ_CP036532_1_3247791_3246301 or NZ_CP036532_1_3283718_3282306 or NZ_CP036532_1_577735_579153 or NZ_CP036532_1_674118_675515.
- H2O + NAD + 5-Hydroxyindoleacetaldehyde ⇌ 2 H+ + NADH + 5-Hydroxyindoleacetate in the cytosol. 5-Hydroxyindoleacetaldehyde:NAD+ oxidoreductase (EC 1.2.1.3, 1.1.1.70), encoded by NZ_CP036532_1_1265319_1264015 or NZ_CP036532_1_2038252_2039673 or NZ_CP036532_1_2249264_2247795 or NZ_CP036532_1_2904994_2906442 or NZ_CP036532_1_3110084_3108684 or NZ_CP036532_1_3247791_3246301 or NZ_CP036532_1_3283739_3282312 or NZ_CP036532_1_577735_579153 or NZ_CP036532_1_674118_675515.
- H2O + NAD + N4-Acetylaminobutanal ⇌ 2 H+ + NADH + 4-Acetamidobutanoate in the cytosol. N4-Acetylaminobutanal:NAD+ oxidoreductase (EC 1.2.1.3, 1.1.1.70), encoded by NZ_CP036532_1_1265319_1264015 or NZ_CP036532_1_2038252_2039673 or NZ_CP036532_1_2249264_2247795 or NZ_CP036532_1_2904994_2906442 or NZ_CP036532_1_3110084_3108684 or NZ_CP036532_1_3247791_3246301 or NZ_CP036532_1_3283739_3282312 or NZ_CP036532_1_577735_579153 or NZ_CP036532_1_674118_675515.
- H2O + NAD + 2-Chloroethanal ⇌ 2 H+ + NADH + Chloroacetic acid in the cytosol. Chloroacetaldehyde:NAD+ oxidoreductase (EC 1.2.1.3, 1.1.1.70), encoded by NZ_CP036532_1_1265319_1264015 or NZ_CP036532_1_2038252_2039673 or NZ_CP036532_1_2249264_2247795 or NZ_CP036532_1_2904994_2906442 or NZ_CP036532_1_3110084_3108684 or NZ_CP036532_1_3247791_3246301 or NZ_CP036532_1_3283739_3282312 or NZ_CP036532_1_577735_579153 or NZ_CP036532_1_674118_675515.
- H2O + NAD + Perillaldehyde ⇌ 2 H+ + NADH + Perillic acid in the cytosol. Aldehyde:NAD+ oxidoreductase (EC 1.2.1.3, 1.1.1.70), encoded by NZ_CP036532_1_1265319_1264015 or NZ_CP036532_1_2038252_2039673 or NZ_CP036532_1_2249264_2247795 or NZ_CP036532_1_2904994_2906442 or NZ_CP036532_1_3110084_3108684 or NZ_CP036532_1_3247791_3246301 or NZ_CP036532_1_3283739_3282312 or NZ_CP036532_1_577735_579153 or NZ_CP036532_1_674118_675515.
- ATP + CoA + fa1 → PPi + AMP + fa1coa in the cytosol. FACOAL140(ISO) (EC 6.2.1.3), no gene assigned.
- ATP + CoA + fa4 → PPi + AMP + fa4coa in the cytosol. FACOAL150(anteiso) (EC 6.2.1.3), no gene assigned.
- ATP + CoA + fa3 → PPi + AMP + fa3coa in the cytosol. FACOAL150(ISO) (EC 6.2.1.3), no gene assigned.
- ATP + CoA + fa6 → PPi + AMP + fa6coa in the cytosol. FACOAL160(ISO) (EC 6.2.1.3), no gene assigned.
- ATP + CoA + fa12 → PPi + AMP + fa12coa in the cytosol. FACOAL170(anteiso) (EC 6.2.1.3), no gene assigned.
- ATP + CoA + fa11 → PPi + AMP + fa11coa in the cytosol. FACOAL170(ISO) (EC 6.2.1.3), no gene assigned.
- ATP + CoA + Myristic acid → PPi + H+ + AMP + Myristoyl-CoA in the cytosol. acyl-coenzyme A ligase (EC 6.2.1.3), no gene assigned.
- ATP [cytosol] + CoA [cytosol] + H+ [extracellular space] + Decanoate [extracellular space] → PPi [cytosol] + 2 H+ [cytosol] + AMP [cytosol] + Decanoyl-CoA [cytosol]. fatty-acid-CoA ligase (decanoate transport via vectoral Co-A coupling) (EC 6.2.1.3), no gene assigned.
- ATP [cytosol] + CoA [cytosol] + H+ [extracellular space] + ddca [extracellular space] → PPi [cytosol] + 2 H+ [cytosol] + AMP [cytosol] + Lauroyl-CoA [cytosol]. fatty-acid-CoA ligase (dodecanoate transport via vectoral Co-A coupling) (EC 6.2.1.3), no gene assigned.
- ATP [cytosol] + CoA [cytosol] + H+ [extracellular space] + Myristic acid [extracellular space] → PPi [cytosol] + 2 H+ [cytosol] + AMP [cytosol] + Myristoyl-CoA [cytosol]. fatty-acid-CoA ligase (tetradecanoate transport via vectoral Co-A coupling) (EC 6.2.1.3), no gene assigned.
- ATP [cytosol] + CoA [cytosol] + H+ [extracellular space] + tetradecenoate [extracellular space] → PPi [cytosol] + H+ [cytosol] + AMP [cytosol] + Tetradecenoyl-CoA [cytosol]. fatty-acid-CoA ligase (tetradecenoate transport via vectoral Co-A coupling) (EC 6.2.1.3), no gene assigned.
- ATP [cytosol] + CoA [cytosol] + H+ [extracellular space] + Palmitate [extracellular space] → PPi [cytosol] + 2 H+ [cytosol] + AMP [cytosol] + Palmitoyl-CoA [cytosol]. fatty-acid-CoA ligase (hexadecanoate transport via vectoral Co-A coupling) (EC 6.2.1.3), no gene assigned.
- ATP [cytosol] + CoA [cytosol] + H+ [extracellular space] + hexadecenoate [extracellular space] → PPi [cytosol] + H+ [cytosol] + AMP [cytosol] + Hexadecenoyl-CoA [cytosol]. fatty-acid-CoA ligase (hexadecenoate transport via vectoral Co-A coupling) (EC 6.2.1.3), no gene assigned.
- ATP [cytosol] + CoA [cytosol] + H+ [extracellular space] + ocdca [extracellular space] → PPi [cytosol] + 2 H+ [cytosol] + AMP [cytosol] + strcoa [cytosol]. fatty-acid-CoA ligase (octadecanoate transport via vectoral Co-A coupling) (EC 6.2.1.3), no gene assigned.
- ATP [cytosol] + CoA [cytosol] + H+ [extracellular space] + octadecenoate [extracellular space] → PPi [cytosol] + H+ [cytosol] + AMP [cytosol] + Octadecenoyl-CoA [cytosol]. fatty-acid-CoA ligase (octadecenoate transport via vectoral Co-A coupling) (EC 6.2.1.3), no gene assigned.
- ATP [cytosol] + CoA [cytosol] + H+ [extracellular space] + Hexanoate [extracellular space] → PPi [cytosol] + 2 H+ [cytosol] + AMP [cytosol] + Hexanoyl-CoA [cytosol]. fatty-acid-CoA ligase (hexanoate transport via vectoral Co-A coupling) (EC 6.2.1.3), no gene assigned.
- ATP [cytosol] + CoA [cytosol] + H+ [extracellular space] + octanoate [extracellular space] → PPi [cytosol] + 2 H+ [cytosol] + AMP [cytosol] + Octanoyl-CoA [cytosol]. fatty-acid-CoA ligase (octanoate transport via vectoral Co-A coupling) (EC 6.2.1.3), no gene assigned.
- ATP + CoA + octadecynoate → PPi + AMP + Octadecynoyl-CoA in the cytosol. fatty-acid--CoA ligase (octadecynoate) (EC 6.2.1.3), no gene assigned.
- ATP + CoA + ocdca → PPi + H+ + AMP + strcoa in the cytosol. acyl-coenzyme A ligase (EC 6.2.1.3), no gene assigned.
- ATP + CoA + ddca → PPi + H+ + AMP + Lauroyl-CoA in the cytosol. acyl-coenzyme A ligase (EC 6.2.1.3), no gene assigned.
- ATP + CoA + Decanoate → PPi + H+ + AMP + Decanoyl-CoA in the cytosol. fatty-acid--CoA ligase (decanoate), peroxisomal (EC 6.2.1.3), no gene assigned.
- H2O + NAD + octanal ⇌ 2 H+ + NADH + octanoate in the cytosol. 1-octanal dehydrogenase (NAD+) (EC 1.2.1.3, 1.1.1.70), encoded by NZ_CP036532_1_1265319_1264015 or NZ_CP036532_1_2038252_2039673 or NZ_CP036532_1_2249264_2247795 or NZ_CP036532_1_2904994_2906442 or NZ_CP036532_1_3110084_3108684 or NZ_CP036532_1_3247791_3246301 or NZ_CP036532_1_3283739_3282312 or NZ_CP036532_1_577735_579153 or NZ_CP036532_1_674118_675515.
- ATP + CoA + octanoate → PPi + H+ + AMP + Octanoyl-CoA in the cytosol. octanoyl-CoA ligase (EC 6.2.1.3), no gene assigned.
- H2O + NAD + 1-Octanal ⇌ 2 H+ + NADH + octanoate in the cytosol. fatty aldehyde dehydrogenase (EC 1.2.1.3, 1.1.1.70), encoded by NZ_CP036532_1_1265319_1264015 or NZ_CP036532_1_2038252_2039673 or NZ_CP036532_1_2249264_2247795 or NZ_CP036532_1_2904994_2906442 or NZ_CP036532_1_3110084_3108684 or NZ_CP036532_1_3247791_3246301 or NZ_CP036532_1_3283739_3282312 or NZ_CP036532_1_577735_579153 or NZ_CP036532_1_674118_675515.
- ATP + CoA + Fatty acid (Iso-C16:1) ⇌ PPi + H+ + AMP + Iso-C16:1 CoA in the cytosol. fatty-acid--CoA ligase (Iso-C16:1) (EC 6.2.1.3), no gene assigned.
- ATP + CoA + Fatty acid (Anteiso-C17:1) ⇌ PPi + H+ + AMP + Anteiso-C17:1 CoA in the cytosol. fatty-acid--CoA ligase (anteiso-C17:1) (EC 6.2.1.3), no gene assigned.
- ATP + CoA + Fatty acid (Iso-C17:1) ⇌ PPi + H+ + AMP + Iso-C17:1 CoA in the cytosol. fatty-acid--CoA ligase (Iso-C17:1) (EC 6.2.1.3), no gene assigned.
- ATP + CoA + fa1 → PPi + AMP + Iso-C14:0 CoA in the cytosol. fatty-acid--CoA ligase (Iso-C14:0) (EC 6.2.1.3), no gene assigned.
- ATP + CoA + fa4 → PPi + AMP + Anteiso-C15:0 CoA in the cytosol. fatty-acid--CoA ligase (anteiso-C15:0) (EC 6.2.1.3), no gene assigned.
- ATP + CoA + fa3 → PPi + AMP + Iso-C15:0 CoA in the cytosol. fatty-acid--CoA ligase (Iso-C15:0) (EC 6.2.1.3), no gene assigned.
- ATP + CoA + fa6 → PPi + AMP + Iso-C16:0 CoA in the cytosol. fatty-acid--CoA ligase (Iso-C16:0) (EC 6.2.1.3), no gene assigned.
- ATP + CoA + fa11 → PPi + AMP + Iso-C17:0 CoA in the cytosol. fatty-acid--CoA ligase (Iso-C17:0) (EC 6.2.1.3), no gene assigned.
- ATP + CoA + Oleate → PPi + H+ + AMP + cis-octadec-9-enoyl-coa in the cytosol. acyl coa transferase (c18:1(c9)) (EC 6.2.1.3), no gene assigned.
- H2O + NAD + 3-Butyn-1-al ⇌ 2 H+ + NADH + 3-Butynoate in the cytosol. 3-Butyn-1-al:NAD+ oxidoreductase (EC 1.2.1.3, 1.1.1.70), encoded by NZ_CP036532_1_1265319_1264015 or NZ_CP036532_1_2038252_2039673 or NZ_CP036532_1_2249264_2247795 or NZ_CP036532_1_2904994_2906442 or NZ_CP036532_1_3110084_3108684 or NZ_CP036532_1_3247791_3246301 or NZ_CP036532_1_3283739_3282312 or NZ_CP036532_1_577735_579153 or NZ_CP036532_1_674118_675515.